MapMan bin: Phytohormone action > salicylic acid > perception and signal transduction > receptor protein (NPR3/4)
Species: Medicago truncatula
Database: MapMan bin assignment (PLAZA 5.0)
Identifier: 11.8.2.1
Parent bin: Phytohormone action > salicylic acid > perception and signal transduction

Genes assigned to this bin (2):
- Medtr2g028950
- Medtr5g090770
